Wybutosine-tRNA(Phe) biosynthesis in Fusarium culmorum

Class: tRNA modification. Proteins placed by automatic annotation (unreviewed entries).

Member: tRNA 4-demethylwyosine synthase (AdoMet-dependent) (EC 4.1.3.44). Genes: FCULG_00009912 (A0A2T4GCN5)
  N(1)-methylguanosine(37) in tRNA(Phe) + pyruvate + S-adenosyl-L-methionine = 4-demethylwyosine(37) in tRNA(Phe) + 5'-deoxyadenosine + L-methionine + CO2 + H2O [RHEA:36347]
Member: tRNA(Phe) (4-demethylwyosine(37)-C(7)) aminocarboxypropyltransferase (EC 2.5.1.114). Genes: FCULG_00004193 (A0A2T4H7S9)
  4-demethylwyosine(37) in tRNA(Phe) + S-adenosyl-L-methionine = 4-demethyl-7-[(3S)-3-amino-3-carboxypropyl]wyosine(37) in tRNA(Phe) + S-methyl-5'-thioadenosine + H(+) [RHEA:36355]
Member: tRNA(Phe) {7-[3-amino-3-(methoxycarbonyl)propyl]wyosine(37)-N}-methoxycarbonyltransferase (EC 2.3.1.231); tRNA(Phe) [7-(3-amino-3-carboxypropyl)wyosine(37)-O]-methyltransferase (EC 2.1.1.290). Genes: FCULG_00006860 (A0A2T4GX80)
  7-[(3S)-(3-amino-3-methoxycarbonyl)propyl]wyosine(37) in tRNA(Phe) + S-adenosyl-L-methionine + CO2 = wybutosine(37) in tRNA(Phe) + S-adenosyl-L-homocysteine + 2 H(+) [RHEA:37119]
  7-[(3S)-3-amino-3-carboxypropyl]wyosine(37) in tRNA(Phe) + S-adenosyl-L-methionine = 7-[(3S)-(3-amino-3-methoxycarbonyl)propyl]wyosine(37) in tRNA(Phe) + S-adenosyl-L-homocysteine [RHEA:36903]
